MapMan bin: Photosynthesis > photophosphorylation > photosystem II > photosynthetic acclimation > non-photochemical quenching (NPQ) > qH-type antenna quenching > NPQ-regulatory protein (SOQ1)
Species: Setaria italica
Database: MapMan bin assignment (PLAZA 5.0)
Identifier: 1.1.1.5.3.2.2
Parent bin: Photosynthesis > photophosphorylation > photosystem II > photosynthetic acclimation > non-photochemical quenching (NPQ) > qH-type antenna quenching

Genes assigned to this bin (1):
- Seita.9G426900
